Organism: Glycine max
Source: MapMan bin assignment (MapMan store resource 533)

CAK kinase module (8):
- glyma.07g100200
- glyma.08g050900
- glyma.20g234800
- LOC100305654 (uncharacterized LOC100305654)
- LOC100786357 (cyclin-dependent kinase D-3)
- LOC100800023 (cyclin-H1-1)
- LOC100814263 (cyclin-dependent kinase D-3)
- LOC547736 (cyclin-H1-1)

Core module (14):
- LOC100776016 (general transcription and DNA repair factor IIH subunit TFB1-1)
- LOC100776751 (general transcription factor IIH subunit 3-like)
- LOC100777843 (general transcription and DNA repair factor IIH subunit TFB2)
- LOC100784255 (general transcription and DNA repair factor IIH subunit TFB2)
- LOC100785713 (general transcription and DNA repair factor IIH subunit TFB5)
- LOC100789550 (general transcription and DNA repair factor IIH helicase subunit XPB1)
- LOC100793016 (general transcription factor IIH subunit 2)
- LOC100795164 (general transcription and DNA repair factor IIH subunit TFB5)
- LOC100801650 (general transcription and DNA repair factor IIH helicase subunit XPD)
- LOC100803090 (general transcription factor IIH subunit 2)
- LOC100806384 (general transcription and DNA repair factor IIH helicase subunit XPD)
- LOC100810574 (general transcription and DNA repair factor IIH subunit TFB4)
- LOC100811780 (general transcription and DNA repair factor IIH subunit TFB1-1)
- LOC100818501 (general transcription and DNA repair factor IIH helicase subunit XPB1)

MapMan bin: DNA damage response > nucleotide excision repair (NER) > multi-functional TFIIh complex
Identifier: 14.6.3
Parent bin: DNA damage response > nucleotide excision repair (NER)
Child terms with annotated genes: DNA damage response > nucleotide excision repair (NER) > multi-functional TFIIh complex > CAK kinase module (8); DNA damage response > nucleotide excision repair (NER) > multi-functional TFIIh complex > core module (14)
